AKIRIN2: predicted functional interactions
Reactome functional interaction network. Organism: Homo sapiens.

AKIRIN2 has a predicted functional interaction (classifier score) with AKIRIN1 (0.88), DHX16 (0.90), ETS2 (0.94), FUBP3 (0.91), HDGF (0.91), IRF2BPL (0.89), PSMA1 (0.92), PSMB8 (0.88), S100A13 (0.89), SF3B1 (0.89), SFPQ (0.89), SMARCA2 (0.91), TCERG1 (0.91), YBX1 (0.91).